A KEGG organism pathway
Organism: Rhodoferax mekongensis (Prokaryotes > Bacteria > Betaproteobacteria > Rhodoferax)
Genes are placed on KEGG's reference pathway by orthology. The organism may not use every step.

Reactions:
- Malonyl-CoA + Acyl-carrier protein => Malonyl-[acyl-carrier protein]. Malonyl-CoA + Acyl-carrier protein <=> CoA + Malonyl-[acyl-carrier protein] (R01626, EC 2.3.1.39). Catalysed by [acyl-carrier-protein] S-malonyltransferase: fabD (RAN89_08840).
- Apo-[acyl-carrier protein] => Acyl-carrier protein. CoA + Apo-[acyl-carrier protein] <=> Adenosine 3',5'-bisphosphate + Acyl-carrier protein (R01625, EC 2.7.8.7). Catalysed by holo-[acyl-carrier protein] synthase: acpS (RAN89_08915).

Other genes on the map:
- acpP (RAN89_08850): (GenBank) acyl carrier protein [K02078]

The pathway described above: Mycolic acid biosynthesis - Rhodoferax mekongensis
KEGG pathway rmk00074
Class: Metabolism > Lipid metabolism

Mycolic acids are alpha-alkyl, beta-hydroxy long-chain fatty acids, which are essential components of the cell walls of mycobacteria and related bacteria such as Nocardia and Rhodococcus. The structures of mycolic acids are composed of a meromycolic chain and an alpha-branch. Functional groups and carbon chain lengths vary depending on the genus, species and strain levels of bacteria. Corynebacteria also synthesize mycolic acids, called corynomycolic acids, which are shorter and less modified than mycobacterial mycolic acids. In mycobacteria, the biosynthetic pathway starts with de novo synthesis and elongation of fatty acids by FAS I and FAS II, respectively. FAS II products undergo further elongation, desaturation and modification to produce meromycolic acids, while carboxylation of very-long-chain acyl-CoA further elongated by FAS I yields carboxyacyl-CoA (alpha-branch). Mycolic beta-ketoester formed by condensation of the activated meromycolic chain and the carboxylated acyl chain, upon reduction, leads to the mature mycolate, TMM (trehalose monomycolate). Mycolyltransferase (Ag85) then catalyzes the transfer of a mycolate from TMM to the cell wall arabinogalactan and to other TMMs to form mAGP and TDM (trehalose dimycolate), respectively.
